MapMan bin: Nutrient uptake > metal homeostasis > copper > uptake transport > copper chaperone (CCH)
Species: Trifolium pratense
Database: MapMan bin assignment (PLAZA 5.0)
Identifier: 25.4.3.2.2
Parent bin: Nutrient uptake > metal homeostasis > copper > uptake transport

Genes assigned to this bin (2):
- TPR.G33417
- TPR.G18687
